Pathway: Base excision repair - Pocillopora damicornis (lace coral)
KEGG pathway pdam03410
Organism: Pocillopora damicornis (lace coral) (Eukaryotes > Animals > other Eumetazoa > Cnidarians)
Projected from a reference pathway through KEGG orthologs, so not all of it need apply to this organism.
Class: Genetic Information Processing > Replication and repair

Base excision repair (BER) is the predominant DNA damage repair pathway for the processing of small base lesions, derived from oxidation and alkylation damages. BER is normally defined as DNA repair initiated by lesion-specific DNA glycosylases and completed by either of the two sub-pathways: short-patch BER where only one nucleotide is replaced and long-patch BER where 2-13 nucleotides are replaced. Each sub-pathway of BER relies on the formation of protein complexes that assemble at the site of the DNA lesion and facilitate repair in a coordinated fashion. This process of complex formation appears to provide an increase in specificity and efficiency to the BER pathway, thereby facilitating the maintenance of genome integrity by preventing the accumulation of highly toxic repair intermediates.

Genes:
113666225: LOW QUALITY PROTEIN: endonuclease III-like protein 1 [K10773; EC 3.2.2.-, 4.2.99.18]
113666806: endonuclease 8-like 1 [K10567; EC 3.2.2.-, 4.2.99.18]
113671196: uncharacterized protein LOC113671196 [K03648; EC 3.2.2.27]
113668427: uncharacterized protein LOC113668427 [K03648; EC 3.2.2.27]
113683377: uncharacterized protein LOC113683377 [K03648; EC 3.2.2.27]
113675888: single-strand selective monofunctional uracil DNA glycosylase-like [K10800; EC 3.2.2.-]
113673690: adenine DNA glycosylase-like [K03575; EC 3.2.2.31]
113671451: probable DNA-3-methyladenine glycosylase [K03652; EC 3.2.2.21]
113674843: methyl-CpG-binding domain protein 4-like [K10801; EC 3.2.2.-]
113685282: G/T mismatch-specific thymine DNA glycosylase-like [K20813; EC 3.2.2.29]
113664522: uncharacterized protein LOC113664522 [K10771; EC 3.1.11.2]
113666691: uncharacterized protein LOC113666691 [K10771; EC 3.1.11.2]
113677951: polynucleotide 3'-phosphatase ZDP-like [K08073; EC 3.1.3.32, 2.7.1.78]
113664706: bifunctional polynucleotide phosphatase/kinase-like [K08073; EC 3.1.3.32, 2.7.1.78]
113682235: tyrosyl-DNA phosphodiesterase 1-like [K10862; EC 3.1.4.-]
113682270: DNA polymerase beta-like [K02330; EC 2.7.7.7, 4.2.99.-]
113672055: DNA polymerase lambda-like [K03512; EC 2.7.7.7, 4.2.99.-]
113672809: poly [ADP-ribose] polymerase 1-like [K24070; EC 2.4.2.30]
113674225: poly [ADP-ribose] polymerase 2-like [K10798, K28005; EC 2.4.2.-, 2.4.2.30]
113678812: poly [ADP-ribose] polymerase 4-like [K10798; EC 2.4.2.-]
113664983: poly(ADP-ribose) glycohydrolase-like [K07759; EC 3.2.1.143]
113676273: uncharacterized protein LOC113676273 [K07759; EC 3.2.1.143]
113681348: poly(ADP-ribose) glycohydrolase ARH3-like [K11687; EC 3.2.1.143]
113665542: uncharacterized protein LOC113665542 [K10803]
113681987: DNA repair protein XRCC1-like [K10803]
113675718: DNA polymerase subunit gamma-1-like [K02332; EC 2.7.7.7]
113683266: DNA polymerase subunit gamma-2, mitochondrial-like [K02333]
113680519: DNA ligase 3-like isoform X1 [K10776; EC 6.5.1.1]
113669343: DNA polymerase delta catalytic subunit-like [K02327; EC 2.7.7.7]
113671449: DNA polymerase delta subunit 2-like [K02328]
113666570: DNA polymerase delta subunit 3-like [K03504]
113681025: DNA polymerase delta subunit 4-like [K03505]
113682003: DNA polymerase epsilon catalytic subunit A-like [K02324; EC 2.7.7.7]
113677660: DNA polymerase epsilon subunit 2-like [K02325; EC 2.7.7.7]
113676992: DNA polymerase epsilon subunit 3-like [K02326; EC 2.7.7.7]
113668916: DNA polymerase epsilon subunit 4-like [K03506; EC 2.7.7.7]
113681913: proliferating cell nuclear antigen-like [K04802]
113678008: replication factor C subunit 1-like isoform X1 [K10754]
113686757: replication factor C subunit 2-like [K10755]
113668756: replication factor C subunit 4-like [K10755]
113681921: replication factor C subunit 3-like [K10756]
113684398: replication factor C subunit 5-like [K10756]
113675218: flap endonuclease 1-like isoform X1 [K04799; EC 3.1.-.-]
113671519: DNA ligase 1-like isoform X1 [K10747; EC 6.5.1.1, 6.5.1.6, 6.5.1.7]
